EMBL GEMs Chlorobium phaeovibrioides DSM 265: NAD Metabolism
Organism: Chlorobium phaeovibrioides DSM 265
3 reactions and 1 gene.
The model file names no subsystems; reactions are grouped by the subsystem or pathway that their identifiers have in BiGG, VMH, KEGG or MetaCyc, so a group may be only a fragment of its pathway.

1. Purine nucleoside phosphorylase (PNP), EC 2.4.2.1
   Phosphate + N Ribosylnicotinamide C11H15N2O5 ⇌ H+ + Nicotinamide + Alpha-D-Ribose 1-phosphate  (cytosol)
   Genes: WP_011889783.1

2. Nucleotide phosphatase (NP1), EC 2.4.2.1
   H+ + Nicotinate + Alpha-D-Ribose 1-phosphate → Phosphate + Nicotinate D-ribonucleoside  (cytosol)
   Genes: WP_011889783.1

3. Nicotinate D-ribonucleotide synthase (ATP) (NICRNS), EC 2.7.1.173
   ATP + Nicotinate D-ribonucleoside → ADP + H+ + Nicotinate D-ribonucleotide  (cytosol)